One subsystem of EMBL GEMs Massilia timonae NEU, a genome-scale metabolic model of Massilia timonae NEU: 112 reactions and 80 genes.
The model file names no subsystems; reactions are grouped by the subsystem or pathway that their identifiers have in BiGG, VMH, KEGG or MetaCyc, so a group may be only a fragment of its pathway.

1. 2',3'-cyclic-nucleotide phosphodiesterase (UMP) (periplasm), EC 3.1.4.16
   2',3'-Cyclic UMP + H2O -> 3'-UMP + H+  (periplasm)
   Genes: WP_005670237.1

2. 3'-nucleotidase (UMP) (periplasm), EC 3.1.3.6
   3'-UMP + H2O -> Phosphate + Uridine  (periplasm)
   Genes: WP_005670237.1

3. 2',3'-cyclic-nucleotide phosphodiesterase (CMP) (periplasm), EC 3.1.4.16
   2',3'-Cyclic CMP + H2O -> 3'-cmp + H+  (periplasm)
   Genes: WP_005670237.1

4. 3'-nucleotidase (CMP) (periplasm), EC 3.1.3.6
   3'-cmp + H2O -> Cytidine + Phosphate  (periplasm)
   Genes: WP_005670237.1

5. 2',3'-cyclic-nucleotide phosphodiesterase (AMP) (periplasm), EC 3.1.4.16
   2',3'-Cyclic AMP + H2O -> 3'-AMP + H+  (periplasm)
   Genes: WP_005670237.1

6. 3'-nucleotidase (AMP) (periplasm), EC 3.1.3.6
   3'-AMP + H2O -> Adenosine + Phosphate  (periplasm)
   Genes: WP_005670237.1

7. 2',3'-cyclic-nucleotide phosphodiesterase (GMP) (periplasm), EC 3.1.4.16
   2',3'-Cyclic GMP + H2O -> 3'-GMP + H+  (periplasm)
   Genes: WP_005670237.1

8. 3'-nucleotidase (GMP) (periplasm), EC 3.1.3.6
   3'-GMP + H2O -> Guanosine + Phosphate  (periplasm)
   Genes: WP_005670237.1

9. Adenylate kinase, EC 2.7.4.3
   AMP + ATP <-> 2 ADP  (cytosol)
   Genes: WP_005669115.1

10. Adentylate kinase (GTP), EC 2.7.4.4
   AMP + GTP <-> ADP + GDP  (cytosol)
   Genes: WP_005669115.1

11. Adenylate cyclase, EC 4.6.1.1
   ATP -> CAMP + Diphosphate  (cytosol)
   Genes: WP_083415334.1

12. 3',5'-cyclic-nucleotide phosphodiesterase, EC 3.1.4.53
   CAMP + H2O -> AMP + H+  (cytosol)
   Genes: WP_005669070.1 or WP_071362488.1

13. ADPribose diphosphatase, EC 3.6.1.13
   ADPribose + H2O -> AMP + 2 H+ + Alpha-D-Ribose 5-phosphate  (cytosol)
   Genes: WP_071363177.1 or WP_071363794.1

14. Ap4A synthetase, EC 2.7.7
   2 ATP + H+ -> P1,P4-Bis(5'-adenosyl) tetraphosphate + Diphosphate  (cytosol)
   Genes: WP_005670234.1

15. Ap4A hydrolase, EC 3.6.1.41
   P1,P4-Bis(5'-adenosyl) tetraphosphate + H2O -> 2 ADP + 2 H+  (cytosol)
   Genes: WP_071361400.1

16. ATP amine hydrolysis (spontaneous), EC 3.5.4.18
   ATP + H+ + H2O -> ITP + Ammonium  (cytosol)
   Genes: none (spontaneous)

17. Adentylate kinase (ITP)
   AMP + ITP <-> ADP + IDP  (cytosol)
   Genes: WP_005669115.1

18. Nucleoside-triphosphatase (ITP), EC 3.6.1.5
   H2O + ITP -> H+ + IDP + Phosphate  (cytosol)
   Genes: WP_071363459.1

19. Nucleoside triphosphate pyrophosphorylase (itp), EC 3.6.1.8
   H2O + ITP -> H+ + IMP + Diphosphate  (cytosol)
   Genes: WP_005665933.1

20. 5'-nucleotidase (IMP), EC 3.1.3.5
   H2O + IMP -> Inosine + Phosphate  (cytosol)
   Genes: WP_071361916.1 or WP_083415453.1

21. Purine-nucleoside phosphorylase (Inosine), EC 2.4.2.15
   Inosine + Phosphate <-> Hypoxanthine + Alpha-D-Ribose 1-phosphate  (cytosol)
   Genes: WP_005668368.1

22. Hypoxanthine dehydrogenase, EC 1.17.1.4
   H2O + Hypoxanthine + NAD+ -> H+ + NADH + Xanthine  (cytosol)
   Genes: WP_071360511.1 or WP_071360615.1 or WP_071361596.1 or WP_071362602.1 or (WP_071360269.1 and WP_083415114.1) or (WP_071360607.1 and WP_071360609.1 and WP_071362689.1)

23. Purine-nucleoside phosphorylase (Xanthosine), EC 2.4.2.1
   Phosphate + Xanthosine <-> Alpha-D-Ribose 1-phosphate + Xanthine  (cytosol)
   Genes: WP_005668368.1

24. Purine-nucleoside phosphorylase (Adenosine), EC 2.4.2.1
   Adenosine + Phosphate <-> Adenine + Alpha-D-Ribose 1-phosphate  (cytosol)
   Genes: WP_005668368.1

25. Adenine deaminase, EC 3.5.4.2
   Adenine + H+ + H2O -> Hypoxanthine + Ammonium  (cytosol)
   Genes: WP_071361297.1

26. Hypoxanthine phosphoribosyltransferase (Hypoxanthine), EC 2.4.2.8
   Hypoxanthine + 5-Phospho-alpha-D-ribose 1-diphosphate -> IMP + Diphosphate  (cytosol)
   Genes: WP_005666264.1 or WP_071360934.1

27. Purine-nucleoside phosphorylase (Deoxyinosine), EC 2.4.2.4
   Deoxyinosine + Phosphate <-> 2-Deoxy-D-ribose 1-phosphate + Hypoxanthine  (cytosol)
   Genes: WP_005668368.1

28. Deoxyuridine phosphorylase, EC 2.4.2.4
   Deoxyuridine + Phosphate <-> 2-Deoxy-D-ribose 1-phosphate + Uracil  (cytosol)
   Genes: WP_071360240.1

29. Purine-nucleoside phosphorylase (Deoxyadenosine), EC 2.4.2.1
   Deoxyadenosine + Phosphate <-> 2-Deoxy-D-ribose 1-phosphate + Adenine  (cytosol)
   Genes: WP_005668368.1

30. Purine-nucleoside phosphorylase (Deoxyguanosine), EC 2.4.2.4
   Deoxyguanosine + Phosphate <-> 2-Deoxy-D-ribose 1-phosphate + Guanine  (cytosol)
   Genes: WP_005668368.1

31. Thymidine phosphorylase, EC 2.4.2.4
   Phosphate + Thymidine <-> 2-Deoxy-D-ribose 1-phosphate + Thymine  (cytosol)
   Genes: WP_071360240.1

32. Guanine deaminase, EC 3.5.4.3
   Guanine + H+ + H2O -> Ammonium + Xanthine  (cytosol)
   Genes: WP_005668322.1

33. Xanthine dehydrogenase, EC 1.17.1.4
   H2O + NAD+ + Xanthine -> H+ + NADH + Urate  (cytosol)
   Genes: WP_071360511.1 or WP_071360615.1 or WP_071361596.1 or WP_071362602.1 or (WP_071360269.1 and WP_083415114.1) or (WP_071360607.1 and WP_071360609.1 and WP_071362689.1)

34. Xanthine phosphoribosyltransferase, EC 2.4.2.8
   5-Phospho-alpha-D-ribose 1-diphosphate + Xanthine -> Diphosphate + Xanthosine 5'-phosphate  (cytosol)
   Genes: WP_005666264.1

35. 5'-nucleotidase (XMP), EC 3.1.3.5
   H2O + Xanthosine 5'-phosphate -> Phosphate + Xanthosine  (cytosol)
   Genes: WP_071361916.1 or WP_083415453.1

36. Guanine phosphoribosyltransferase, EC 2.4.2.8
   Guanine + 5-Phospho-alpha-D-ribose 1-diphosphate -> GMP + Diphosphate  (cytosol)
   Genes: WP_005666264.1 or WP_071360934.1

37. Guanylate kinase (GMP:ATP), EC 2.7.4.8
   ATP + GMP <-> ADP + GDP  (cytosol)
   Genes: WP_005665925.1

38. 5'-nucleotidase (GMP), EC 3.1.3.5
   GMP + H2O -> Guanosine + Phosphate  (cytosol)
   Genes: WP_071361916.1 or WP_083415453.1

39. Purine-nucleoside phosphorylase (Guanosine), EC 2.4.2.15
   Guanosine + Phosphate <-> Guanine + Alpha-D-Ribose 1-phosphate  (cytosol)
   Genes: WP_005668368.1

40. Uracil phosphoribosyltransferase, EC 2.4.2.9
   5-Phospho-alpha-D-ribose 1-diphosphate + Uracil -> Diphosphate + UMP  (cytosol)
   Genes: WP_005665324.1 or WP_005670336.1

41. 5'-nucleotidase (UMP), EC 3.1.3.5
   H2O + UMP -> Phosphate + Uridine  (cytosol)
   Genes: WP_071360618.1 or WP_071361916.1 or WP_083415453.1

42. Uridine kinase  ATPUridine, EC 2.7.1.48
   ATP + Uridine -> ADP + H+ + UMP  (cytosol)
   Genes: WP_005671004.1

43. UMP kinase, EC 2.7.4.4
   ATP + UMP <-> ADP + UDP  (cytosol)
   Genes: WP_005667511.1 or WP_005668991.1

44. Uridine kinase (GTP:Uridine), EC 2.7.1.48
   GTP + Uridine -> GDP + H+ + UMP  (cytosol)
   Genes: WP_005671004.1

45. Cytosine deaminase, EC 3.5.4.1
   Cytosine + H+ + H2O -> Ammonium + Uracil  (cytosol)
   Genes: WP_005670819.1 or WP_071361534.1

46. Cytidylate kinase (CMP), EC 2.7.4.25
   ATP + CMP <-> ADP + CDP  (cytosol)
   Genes: WP_005668991.1

47. Nucleoside-diphosphate kinase (ATP:CDP), EC 2.7.4.6
   ATP + CDP <-> ADP + CTP  (cytosol)
   Genes: WP_005666240.1 or WP_005669115.1

48. Nucleoside-triphosphatase (CTP), EC 3.6.1.5
   CTP + H2O -> CDP + H+ + Phosphate  (cytosol)
   Genes: WP_071363459.1

49. Ribonucleoside-diphosphate reductase (CDP), EC 1.17.4.1
   CDP + Reduced thioredoxin -> DCDP + H2O + Oxidized thioredoxin  (cytosol)
   Genes: WP_005665082.1 or WP_005665286.1 or WP_071360475.1 or (WP_071361370.1 and WP_071361371.1)

50. Cytidylate kinase (dCMP), EC 2.7.4.25
   ATP + DCMP <-> ADP + DCDP  (cytosol)
   Genes: WP_005668991.1

51. Nucleoside-diphosphate kinase (ATP:dCDP), EC 2.7.4.6
   ATP + DCDP <-> ADP + DCTP  (cytosol)
   Genes: WP_005666240.1 or WP_005669115.1

52. DCTP deaminase, EC 3.5.4.13
   DCTP + H+ + H2O -> DUTP + Ammonium  (cytosol)
   Genes: WP_005670287.1

53. DUTP diphosphatase, EC 3.6.1.23
   DUTP + H2O -> DUMP + H+ + Diphosphate  (cytosol)
   Genes: WP_005665781.1

54. 5'-nucleotidase (dUMP), EC 3.1.3.89
   DUMP + H2O -> Deoxyuridine + Phosphate  (cytosol)
   Genes: WP_071360618.1 or WP_071361916.1

55. Deoxyuridine kinase (ATP:Deoxyuridine), EC 2.7.1.21
   ATP + Deoxyuridine -> ADP + DUMP + H+  (cytosol)
   Genes: WP_071363116.1 or WP_083415492.1

56. Thymidylate synthase, EC 2.1.1.45
   DUMP + 5,10-Methylenetetrahydrofolate -> 7,8-Dihydrofolate + DTMP  (cytosol)
   Genes: WP_071360906.1 or WP_071363045.1

57. DTMP kinase, EC 2.7.4.9
   ATP + DTMP <-> ADP + DTDP  (cytosol)
   Genes: WP_071362972.1

58. Nucleoside-diphosphate kinase (ATP:dTDP), EC 2.7.4.6
   ATP + DTDP <-> ADP + DTTP  (cytosol)
   Genes: WP_005666240.1 or WP_005669115.1

59. 5'-nucleotidase (dTMP), EC 3.1.3.89
   DTMP + H2O -> Phosphate + Thymidine  (cytosol)
   Genes: WP_071360618.1 or WP_071361916.1

60. Thymidine kinase (ATP:thymidine), EC 2.7.1.21
   ATP + Thymidine -> ADP + DTMP + H+  (cytosol)
   Genes: WP_071363116.1 or WP_083415492.1

61. Uridylate kinase (dUMP), EC 2.7.4.9
   ATP + DUMP <-> ADP + DUDP  (cytosol)
   Genes: WP_005667511.1 or WP_071362972.1

62. Nucleoside-diphosphate kinase (ATP:dUDP), EC 2.7.4.6
   ATP + DUDP <-> ADP + DUTP  (cytosol)
   Genes: WP_005666240.1 or WP_005669115.1

63. Ribonucleoside triphosphate reductase  CTP, EC 1.17.4.2
   CTP + Reduced thioredoxin -> DCTP + H2O + Oxidized thioredoxin  (cytosol)
   Genes: WP_071362742.1

64. Diguanylate cyclase
   2 GTP -> 2 Diphosphate + Cyclic diguanosine monophosphate  (cytosol)
   Genes: WP_005668241.1 or WP_005669952.1 or WP_005670125.1 or WP_071360044.1 or WP_071360869.1 or WP_071361059.1 or WP_071361432.1 or WP_071361627.1 or WP_071362104.1 or WP_071362167.1 or WP_071362249.1 or WP_071362269.1 or WP_071362509.1 or WP_071362537.1 or WP_071363287.1 or WP_071363367.1 or WP_071363848.1 or WP_071363914.1 or WP_083415434.1

65. GTP amine hydrolysis (spontaneous)
   GTP + H+ + H2O -> Ammonium + XTP  (cytosol)
   Genes: none (spontaneous)

66. Nucleoside triphosphate pyrophosphorylase (xtp), EC 3.6.1.66
   H2O + XTP -> H+ + Diphosphate + Xanthosine 5'-phosphate  (cytosol)
   Genes: WP_005665933.1

67. Guanylate cyclase, EC 4.6.1.2
   GTP -> 3',5'-Cyclic GMP + Diphosphate  (cytosol)
   Genes: WP_083415334.1

68. 3',5'-cyclic-nucleotide phosphodiesterase, EC 3.1.4.35
   3',5'-Cyclic GMP + H2O -> GMP + H+  (cytosol)
   Genes: WP_005669070.1 or WP_071362488.1

69. Linear diguanylate phosphodiesterase
   H2O + 5-Phosphoguanylyl(3->5)guanosine -> 2 GMP + H+  (cytosol)

70. Nucleoside-diphosphate kinase (ATP:GDP), EC 2.7.4.6
   ATP + GDP <-> ADP + GTP  (cytosol)
   Genes: WP_005666240.1 or WP_005669115.1

71. Nucleoside-diphosphate kinase (ATP:UDP), EC 2.7.4.6
   ATP + UDP <-> ADP + UTP  (cytosol)
   Genes: WP_005666240.1 or WP_005669115.1

72. Ribonucleoside triphosphate reductase  UTP, EC 1.17.4.2
   Reduced thioredoxin + UTP -> DUTP + H2O + Oxidized thioredoxin  (cytosol)
   Genes: WP_071362742.1

73. Nicotinate-nucleotide adenylyltransferase, EC 2.7.7.18
   ATP + H+ + Nicotinate D-ribonucleotide <-> Deamino-NAD+ + Diphosphate  (cytosol)
   Genes: WP_071361493.1

74. 5'-nucleotidase (XMP), EC 3.1.3.5
   H2O + Xanthosine 5'-phosphate -> Phosphate + Xanthosine  (periplasm)
   Genes: WP_071360265.1

75. 5'-nucleotidase (IMP), EC 3.1.3.5
   H2O + IMP -> Inosine + Phosphate  (periplasm)
   Genes: WP_071360265.1

76. 5'-nucleotidase (UMP), EC 3.1.3.5
   H2O + UMP -> Phosphate + Uridine  (periplasm)
   Genes: WP_071360265.1

77. 5'-nucleotidase (dCMP), EC 3.1.3.89
   DCMP + H2O -> Deoxycytidine + Phosphate  (cytosol)
   Genes: WP_071361916.1

78. Deoxycytidine deaminase, EC 3.5.4.5
   Deoxycytidine + H+ + H2O -> Deoxyuridine + Ammonium  (cytosol)
   Genes: WP_005668376.1

79. 5'-nucleotidase (dCMP), EC 3.1.3.89
   DCMP + H2O -> Deoxycytidine + Phosphate  (periplasm)
   Genes: WP_071360265.1

80. 5'-nucleotidase (CMP), EC 3.1.3.91
   CMP + H2O -> Cytidine + Phosphate  (cytosol)
   Genes: WP_071361916.1 or WP_083415453.1

81. Cytidine deaminase, EC 3.5.4.5
   Cytidine + H+ + H2O -> Ammonium + Uridine  (cytosol)
   Genes: WP_005668376.1

82. ATP:cytidine 5'-phosphotransferase, EC 2.7.1.48
   ATP + Cytidine -> ADP + CMP + H+  (cytosol)
   Genes: WP_005671004.1

83. Cytidine kinase (GTP), EC 2.7.1.48
   Cytidine + GTP -> CMP + GDP + H+  (cytosol)
   Genes: WP_005671004.1

84. 5'-nucleotidase (CMP), EC 3.1.3.91
   CMP + H2O -> Cytidine + Phosphate  (periplasm)
   Genes: WP_071360265.1

85. 5'-nucleotidase (dTMP), EC 3.1.3.89
   DTMP + H2O -> Phosphate + Thymidine  (periplasm)
   Genes: WP_071360265.1

86. 5'-nucleotidase (dAMP), EC 3.1.3.89
   DAMP + H2O -> Deoxyadenosine + Phosphate  (periplasm)
   Genes: WP_071360265.1

87. 5'-nucleotidase (AMP), EC 3.1.3.5
   AMP + H2O -> Adenosine + Phosphate  (cytosol)
   Genes: WP_071361916.1 or WP_083415453.1

88. Adenosine deaminase, EC 3.5.4.4
   Adenosine + H+ + H2O -> Inosine + Ammonium  (cytosol)
   Genes: WP_005665798.1 or WP_071360267.1

89. Adenosine kinase, EC 2.7.1.74
   Adenosine + ATP -> ADP + AMP + H+  (cytosol)
   Genes: WP_005669115.1 or WP_071361378.1

90. 5'-nucleotidase (AMP), EC 3.1.3.5
   AMP + H2O -> Adenosine + Phosphate  (periplasm)
   Genes: WP_071360265.1

91. 5'-nucleotidase (dGMP), EC 3.1.3.89
   DGMP + H2O -> Deoxyguanosine + Phosphate  (periplasm)
   Genes: WP_071360265.1

92. 5'-nucleotidase (GMP), EC 3.1.3.5
   GMP + H2O -> Guanosine + Phosphate  (periplasm)
   Genes: WP_071360265.1

93. Nucleoside-triphosphatase (GTP), EC 3.6.5.6
   GTP + H2O -> GDP + H+ + Phosphate  (cytosol)
   Genes: WP_071363459.1

94. Nucleoside triphosphate pyrophosphorylase (gtp), EC 3.6.1.8
   GTP + H2O -> GMP + H+ + Diphosphate  (cytosol)
   Genes: WP_071360291.1

95. Ribonucleoside-diphosphate reductase (ADP), EC 1.17.4.1
   ADP + Reduced thioredoxin -> DADP + H2O + Oxidized thioredoxin  (cytosol)
   Genes: WP_005665082.1 or WP_005665286.1 or WP_071360475.1 or (WP_071361370.1 and WP_071361371.1)

96. Deoxyadenylate kinase, EC 2.7.4.3
   ATP + DAMP <-> ADP + DADP  (cytosol)
   Genes: WP_005669115.1 or WP_071360794.1

97. Nucleoside-diphosphate kinase (ATP:dADP), EC 2.7.4.6
   ATP + DADP <-> ADP + DATP  (cytosol)
   Genes: WP_005666240.1 or WP_005669115.1

98. DATP amine hydrolysis (spontaneous)
   DATP + H+ + H2O -> DITP + Ammonium  (cytosol)
   Genes: none (spontaneous)

99. Nucleoside triphosphate pyrophosphorylase (ditp), EC 3.6.1.66
   DITP + H2O -> DIMP + H+ + Diphosphate  (cytosol)
   Genes: WP_005665933.1

100. 5'-nucleotidase (dIMP)
   DIMP + H2O -> Deoxyinosine + Phosphate  (cytosol)
   Genes: WP_071361916.1

101. Nucleoside triphosphate pyrophosphorylase (datp), EC 3.6.1.19
   DATP + H2O -> DAMP + H+ + Diphosphate  (cytosol)
   Genes: WP_071360667.1

102. 5'-nucleotidase (dAMP), EC 3.1.3.89
   DAMP + H2O -> Deoxyadenosine + Phosphate  (cytosol)
   Genes: WP_071361916.1

103. Deoxyadenosine deaminase, EC 3.5.4.4
   Deoxyadenosine + H+ + H2O -> Deoxyinosine + Ammonium  (cytosol)
   Genes: WP_005665798.1 or WP_071360267.1

104. Ribonucleoside-diphosphate reductase (GDP), EC 1.17.4.1
   GDP + Reduced thioredoxin -> DGDP + H2O + Oxidized thioredoxin  (cytosol)
   Genes: WP_005665082.1 or WP_005665286.1 or WP_071360475.1 or (WP_071361370.1 and WP_071361371.1)

105. Deoxyguanylate kinase (dGMP:ATP), EC 2.7.4.8
   ATP + DGMP <-> ADP + DGDP  (cytosol)
   Genes: WP_005665925.1

106. Nucleoside-diphosphate kinase (ATP:dGDP), EC 2.7.4.6
   ATP + DGDP <-> ADP + DGTP  (cytosol)
   Genes: WP_005666240.1 or WP_005669115.1

107. Nucleoside triphosphate pyrophosphorylase (dgtp), EC 3.6.1.19
   DGTP + H2O -> DGMP + H+ + Diphosphate  (cytosol)
   Genes: WP_071360291.1

108. 5'-nucleotidase (dGMP), EC 3.1.3.89
   DGMP + H2O -> Deoxyguanosine + Phosphate  (cytosol)
   Genes: WP_071361916.1

109. Nucleoside triphosphate tripolyhydrolase, EC 3.1.5.1
   DGTP + H2O -> Deoxyguanosine + Inorganic triphosphate  (cytosol)
   Genes: WP_071360700.1

110. Ribonucleoside-diphosphate reductase (UDP), EC 1.17.4.1
   Reduced thioredoxin + UDP -> DUDP + H2O + Oxidized thioredoxin  (cytosol)
   Genes: WP_005665082.1 or WP_005665286.1 or WP_071360475.1 or (WP_071361370.1 and WP_071361371.1)

111. Ribonucleoside triphosphate reductase  ATP, EC 1.17.4.2
   ATP + Reduced thioredoxin -> DATP + H2O + Oxidized thioredoxin  (cytosol)
   Genes: WP_071362742.1

112. Ribonucleoside triphosphate reductase  GTP, EC 1.17.4.2
   GTP + Reduced thioredoxin -> DGTP + H2O + Oxidized thioredoxin  (cytosol)
   Genes: WP_071362742.1

Subsystem: Nucleotide Salvage Pathway